Hydrogen sulfide biosynthesis in Chitinophaga oryziterrae

Class: Sulfur metabolism. Proteins placed by automatic annotation (unreviewed entries).

Sub-pathway: sulfite from sulfate
Step 2 of 3: adenylyl-sulfate kinase (EC 2.7.1.25). Genes: cysC (GO495_27380, A0A6N8JJ11)
  adenosine 5'-phosphosulfate + ATP = 3'-phosphoadenylyl sulfate + ADP + H(+) [RHEA:24152]
